Klebsiella pneumoniae 2_GR_12

Carbohydrate-active enzymes of this genome, by CAZy family (locus or protein name [GenBank protein]).
Taxonomy ID: 573
Lineage: cellular organisms; Bacteria; Pseudomonadati; Pseudomonadota; Gammaproteobacteria; Enterobacterales; Enterobacteriaceae; Klebsiella; complex; Klebsiella pneumoniae
Glycoside Hydrolases (GH) in 72 proteins; GlycosylTransferases (GT) in 44 proteins; Polysaccharide Lyases (PL) in 1 proteins; Carbohydrate Esterases (CE) in 5 proteins; Carbohydrate-Binding Modules (CBM) in 13 proteins

GH1 (8): A6D68_025430 [AZI00692.1]; A6D68_011905 [AZH98256.1]; A6D68_026730 [AZI00939.1]; A6D68_025860 [AZI00771.1]; A6D68_001455 [AZH96357.1]; A6D68_026820 [AZI00956.1]; A6D68_005175 [AZH97021.1]; A6D68_000145 [AZH96120.1]
GH2 (2): A6D68_007040 (LacZ) [AZH97370.1]; A6D68_029005 (LacZ) [AZI01566.1]
GH3 (2): A6D68_001490 [AZH96363.1]; A6D68_010320 [AZH97970.1]
GH4 (7): A6D68_018755 [AZH99479.1]; A6D68_021395 [AZH99943.1]; A6D68_021005 [AZH99871.1]; A6D68_008870 [AZH97706.1]; A6D68_006600 [AZH97289.1]; A6D68_009640 [AZH97844.1]; A6D68_018005 [AZI01317.1]
GH5+CBM35 (1): A6D68_026725 [AZI00938.1]
GH8 (2): A6D68_022085 [AZI00069.1]; A6D68_022125 [AZI00076.1]
GH13 (3): A6D68_017995 (TreC) [AZH99342.1]; A6D68_002705 [AZH96579.1]; A6D68_021810 [AZI00021.1]
GH18 (1): A6D68_009855 [AZH97884.1]
GH19 (1): A6D68_000080 [AZH96107.1]
GH23 (6): A6D68_025090 [AZI00627.1]; A6D68_016915 [AZI01307.1]; A6D68_003340 [AZH96693.1]; A6D68_027605 [AZI01095.1]; A6D68_019085 [AZH99539.1]; A6D68_008250 [AZH97593.1]
GH23+CBM50+CBM50 (1): A6D68_015650 [AZH98927.1]
GH24 (3): A6D68_014090 [AZH98644.1]; A6D68_011600 [AZH98202.1]; A6D68_008355 [AZH97613.1]
GH31 (2): A6D68_021385 [AZH99941.1]; A6D68_011875 [AZH98250.1]
GH32 (2): A6D68_013735 [AZH98578.1]; A6D68_025800 [AZI01374.1]
GH33 (1): A6D68_006925 [AZH97349.1]
GH36 (1): A6D68_020400 [AZH99762.1]
GH37 (2): A6D68_003350 (TreA) [AZH96695.1]; A6D68_022195 (TreF) [AZI00089.1]
GH42 (1): A6D68_014535 [AZH98722.1]
GH43 (1): A6D68_016240 [AZH99030.1]
GH43+CBM91 (2): A6D68_017625 [AZH99278.1]; A6D68_024645 [AZI00548.1]
GH53 (1): A6D68_014540 [AZH98723.1]
GH77 (1): A6D68_022630 [AZI00174.1]
GH78 (1): A6D68_005550 [AZH97093.1]
GH102 (1): A6D68_026225 [AZI00841.1]
GH103 (1): A6D68_026905 [AZI00973.1]
GH105 (1): A6D68_002870 [AZH96609.1]
GH108 (1): A6D68_009190 [AZH97758.1]
GH186 (2): A6D68_010540 (MdoG) [AZH98011.1]; A6D68_005265 (MdoD) [AZH97039.1]
GHnc (9): A6D68_030865 [AZI01921.1]; A6D68_030590 [AZI01868.1]; A6D68_021820 [AZI00022.1]; A6D68_002530 [AZH96546.1]; A6D68_024825 [AZI00580.1]; A6D68_028730 [AZI01521.1]; A6D68_008460 [AZI01224.1]; A6D68_029225 [AZI01623.1]; A6D68_010365 [AZI01242.1]
GT2 (13): A6D68_001905 [AZH96434.1]; A6D68_001850 [AZH96424.1]; A6D68_001805 [AZH96420.1]; A6D68_001925 [AZH96438.1]; A6D68_021615 [AZH99983.1]; A6D68_018710 (PgaC) [AZH99471.1]; A6D68_022065 (BcsA) [AZI00065.1]; A6D68_001915 [AZH96436.1]; A6D68_021605 [AZH99981.1]; A6D68_022315 [AZI00111.1]; A6D68_010535 [AZH98010.1]; A6D68_021680 [AZH99994.1]; A6D68_022115 (BcsA) [AZI00075.1]
GT4 (3): A6D68_021625 [AZH99985.1]; A6D68_001910 [AZH96435.1]; A6D68_021620 [AZH99984.1]
GT5 (1): A6D68_022575 [AZI00163.1]
GT9 (5): A6D68_021655 [AZH99989.1]; A6D68_021660 [AZH99990.1]; A6D68_021630 (RfaQ) [AZH99986.1]; A6D68_009965 [AZH97905.1]; A6D68_021640 (fragment) [AZI01345.1]
GT19 (1): A6D68_015805 [AZH98948.1]
GT20 (1): A6D68_002855 [AZH96606.1]
GT26 (2): A6D68_019900 [AZH99675.1]; A6D68_001810 [AZH96421.1]
GT28 (1): A6D68_016340 (MurG) [AZH99050.1]
GT30 (1): A6D68_021610 [AZH99982.1]
GT32 (1): A6D68_001800 [AZH96419.1]
GT35 (2): A6D68_022625 [AZI00173.1]; A6D68_022580 [AZI00164.1]
GT51 (4): A6D68_015965 (MrcB) [AZH98978.1]; A6D68_023615 [AZI00352.1]; A6D68_027775 [AZI01127.1]; A6D68_022725 [AZI00191.1]
GT56 (1): A6D68_019910 [AZH99677.1]
GT73 (1): A6D68_021650 [AZH99988.1]
GT83 (1): A6D68_022330 [AZI00114.1]
GT111+GT8 (1): A6D68_001895 [AZH96432.1]
GT119 (2): A6D68_016345 [AZH99051.1]; A6D68_012870 [AZH98418.1]
GT120 (1): A6D68_019905 [AZH99676.1]
GT121 (1): A6D68_021645 [AZI01346.1]
PL22 (1): A6D68_025775 [AZI00755.1]
CE4 (1): A6D68_006015 (PuuE) [AZH97183.1]
CE4+GH153 (1): A6D68_018715 [AZI01322.1]
CE8 (1): A6D68_012240 [AZH98320.1]
CE9 (1): A6D68_012700 [AZH98394.1]
CE11 (1): A6D68_016310 (LpxC) [AZH99044.1]
CBM34+GH13 (1): A6D68_014985 [AZH98809.1]
CBM41+CBM48+GH13 (1): A6D68_015985 [AZH98981.1]
CBM48+GH13 (2): A6D68_022565 [AZI00161.1]; A6D68_022560 [AZI00160.1]
CBM50 (4): A6D68_006385 [AZH97251.1]; A6D68_025505 [AZI00707.1]; A6D68_002960 [AZH96627.1]; A6D68_026540 [AZI00902.1]